Selenocysteinyl-tRNA(Sec) biosynthesis in Marinobacter psychrophilus

Class: Aminoacyl-tRNA biosynthesis. Proteins placed by automatic annotation (unreviewed entries).

Sub-pathway: L-seryl-tRNA(Sec) from L-serine and tRNA(Sec)
Step 1 of 1: serine--tRNA ligase (EC 6.1.1.11). Genes: serS (ABA45_10015, A0A0H4ICE4)
  tRNA(Sec) + L-serine + ATP = L-seryl-tRNA(Sec) + AMP + diphosphate + H(+) [RHEA:42580]
  tRNA(Ser) + L-serine + ATP = L-seryl-tRNA(Ser) + AMP + diphosphate + H(+) [RHEA:12292]
